# Photosynthesis > photophosphorylation > photosystem I > PS-I complex > apoprotein component PsaA

Organism: Secale cereale
Source: MapMan bin assignment (PLAZA 5.0)

Genes assigned to this bin (2):
- GWHGASIY003199
- GWHGASIY027015

Identifier: 1.1.4.2.1
Parent bin: Photosynthesis > photophosphorylation > photosystem I > PS-I complex
